Organism: Sphingorhabdus contaminans. Proteins placed by automatic annotation (unreviewed entries).

Sub-pathway: IMP from 5-formamido-1-(5-phospho-D-ribosyl)imidazole-4-carboxamide
Step 1 of 1: IMP cyclohydrolase (EC 3.5.4.10); phosphoribosylaminoimidazolecarboxamide formyltransferase (EC 2.1.2.3). Genes: purH (FOM92_12110, A0A553WB34)
  IMP + H2O = 5-formamido-1-(5-phospho-D-ribosyl)imidazole-4-carboxamide [RHEA:18445]
  (6R)-10-formyltetrahydrofolate + 5-amino-1-(5-phospho-beta-D-ribosyl)imidazole-4-carboxamide = 5-formamido-1-(5-phospho-D-ribosyl)imidazole-4-carboxamide + (6S)-5,6,7,8-tetrahydrofolate [RHEA:22192]

Sub-pathway: N(1)-(5-phospho-D-ribosyl)glycinamide from 5-phospho-alpha-D-ribose 1-diphosphate
Step 1 of 2: amidophosphoribosyltransferase (EC 2.4.2.14). Genes: purF (FOM92_02835, A0A553WI48)
  5-phospho-beta-D-ribosylamine + L-glutamate + diphosphate = 5-phospho-alpha-D-ribose 1-diphosphate + L-glutamine + H2O [RHEA:14905]
Step 2 of 2: phosphoribosylamine--glycine ligase (EC 6.3.4.13). Genes: purD (FOM92_14445, A0A553WC71)
  5-phospho-beta-D-ribosylamine + glycine + ATP = N(1)-(5-phospho-beta-D-ribosyl)glycinamide + ADP + phosphate + H(+) [RHEA:17453]

Sub-pathway: N(2)-formyl-N(1)-(5-phospho-D-ribosyl)glycinamide from N(1)-(5-phospho-D-ribosyl)glycinamide (10-formyl THF route)
Step 1 of 1: phosphoribosylglycinamide formyltransferase 1 (EC 2.1.2.2). Genes: purN (FOM92_02580, A0A553WI19)
  N(1)-(5-phospho-beta-D-ribosyl)glycinamide + (6R)-10-formyltetrahydrofolate = N(2)-formyl-N(1)-(5-phospho-beta-D-ribosyl)glycinamide + (6S)-5,6,7,8-tetrahydrofolate + H(+) [RHEA:15053]

Sub-pathway: N(2)-formyl-N(1)-(5-phospho-D-ribosyl)glycinamide from N(1)-(5-phospho-D-ribosyl)glycinamide (formate route)
Step 1 of 1: phosphoribosylglycinamide formyltransferase 2 (EC 6.3.1.21). Genes: purT (FOM92_11275, A0A553WAM7)
  N(1)-(5-phospho-beta-D-ribosyl)glycinamide + formate + ATP = N(2)-formyl-N(1)-(5-phospho-beta-D-ribosyl)glycinamide + ADP + phosphate + H(+) [RHEA:24829]

Sub-pathway: 5-amino-1-(5-phospho-D-ribosyl)imidazole from N(2)-formyl-N(1)-(5-phospho-D-ribosyl)glycinamide
Step 1 of 2: phosphoribosylformylglycinamidine synthase (EC 6.3.5.3). Genes: purL (FOM92_11375, A0A553WAR0), purS (FOM92_08170, A0A553WKX8)
  N(2)-formyl-N(1)-(5-phospho-beta-D-ribosyl)glycinamide + L-glutamine + ATP + H2O = 2-formamido-N(1)-(5-O-phospho-beta-D-ribosyl)acetamidine + L-glutamate + ADP + phosphate + H(+) [RHEA:17129]
Step 1 of 2: phosphoribosylformylglycinamidine synthase (EC 6.3.5.3); glutaminase (EC 3.5.1.2). Genes: purQ (FOM92_08175, A0A553WKX4)
  N(2)-formyl-N(1)-(5-phospho-beta-D-ribosyl)glycinamide + L-glutamine + ATP + H2O = 2-formamido-N(1)-(5-O-phospho-beta-D-ribosyl)acetamidine + L-glutamate + ADP + phosphate + H(+) [RHEA:17129]
  L-glutamine + H2O = L-glutamate + NH4(+) [RHEA:15889]
Step 2 of 2: phosphoribosylformylglycinamidine cyclo-ligase (EC 6.3.3.1). Genes: purM (FOM92_02585, A0A553WI20)
  2-formamido-N(1)-(5-O-phospho-beta-D-ribosyl)acetamidine + ATP = 5-amino-1-(5-phospho-beta-D-ribosyl)imidazole + ADP + phosphate + H(+) [RHEA:23032]

Sub-pathway: 5-amino-1-(5-phospho-D-ribosyl)imidazole-4-carboxylate from 5-amino-1-(5-phospho-D-ribosyl)imidazole (N5-CAIR route)
Step 1 of 2: 5-(carboxyamino)imidazole ribonucleotide synthase (EC 6.3.4.18). Genes: purK (FOM92_13285, A0A553WBM1)
  5-amino-1-(5-phospho-beta-D-ribosyl)imidazole + hydrogencarbonate + ATP = 5-carboxyamino-1-(5-phospho-D-ribosyl)imidazole + ADP + phosphate + 2 H(+) [RHEA:19317]
Step 2 of 2: 5-(carboxyamino)imidazole ribonucleotide mutase (EC 5.4.99.18). Genes: purE (FOM92_13280, A0A553WBN2)
  5-carboxyamino-1-(5-phospho-D-ribosyl)imidazole + H(+) = 5-amino-1-(5-phospho-D-ribosyl)imidazole-4-carboxylate [RHEA:13193]

Sub-pathway: 5-amino-1-(5-phospho-D-ribosyl)imidazole-4-carboxamide from 5-amino-1-(5-phospho-D-ribosyl)imidazole-4-carboxylate
Step 1 of 2: phosphoribosylaminoimidazolesuccinocarboxamide synthase (EC 6.3.2.6). Genes: purC (FOM92_08160, A0A553WKS6)
  5-amino-1-(5-phospho-D-ribosyl)imidazole-4-carboxylate + L-aspartate + ATP = (2S)-2-[5-amino-1-(5-phospho-beta-D-ribosyl)imidazole-4-carboxamido]succinate + ADP + phosphate + 2 H(+) [RHEA:22628]
Step 2 of 2: adenylosuccinate lyase (EC 4.3.2.2). Genes: FOM92_04885 (A0A553WJ66)
  N(6)-(1,2-dicarboxyethyl)-AMP = fumarate + AMP [RHEA:16853]
  (2S)-2-[5-amino-1-(5-phospho-beta-D-ribosyl)imidazole-4-carboxamido]succinate = 5-amino-1-(5-phospho-beta-D-ribosyl)imidazole-4-carboxamide + fumarate [RHEA:23920]

Sub-pathway: formate from 10-formyl-5,6,7,8-tetrahydrofolate
Step 1 of 1: formyltetrahydrofolate deformylase (EC 3.5.1.10). Genes: purU (FOM92_06255, A0A553WL40)
  (6R)-10-formyltetrahydrofolate + H2O = (6S)-5,6,7,8-tetrahydrofolate + formate + H(+) [RHEA:19833]

Pathway: IMP biosynthesis via de novo pathway (purine metabolism) in Sphingorhabdus contaminans.
